Organism: Salvia bowleyana
Source: MapMan bin assignment (PLAZA 5.0)

Genes assigned to this bin (1):
- SalBow8G0576

MapMan bin: Protein modification > lipidation > glycophosphatidylinositol (GPI) anchor addition > GPI pre-assembly > GPI N-acetylglucosamine transferase complex > component PIG-H
Identifier: 18.3.4.1.1.3
Parent bin: Protein modification > lipidation > glycophosphatidylinositol (GPI) anchor addition > GPI pre-assembly > GPI N-acetylglucosamine transferase complex
